Purine biosynthesis in Thermoanaerobacter italicus Ab9

Genome GCF_000025645.1 (Clostridia); 15 of 20 orthologous groups present.

- PurF, Glutamine phosphoribosylpyrophosphate amidotransferase (COG0034; EC 2.4.2.14): THIT_RS02845 (WP_012994694.1, 465 aa)
- PurD, Phosphoribosylamine-glycine ligase (COG0151; EC 6.3.4.13): THIT_RS02865 (WP_012994698.1, 419 aa)
- PurN, Folate-dependent phosphoribosylglycinamide formyltransferase (COG0299; EC 2.1.2.2): THIT_RS02855 (WP_012994696.1, 202 aa)
- PurL1, Phosphoribosylformylglycinamidine (FGAM) synthase, synthetase domain (COG0046; EC 6.3.5.3): THIT_RS02840 (WP_012994693.1, 733 aa)
- PurL2, Phosphoribosylformylglycinamidine (FGAM) synthase, glutamine amidotransferase domain (COG0047; EC 6.3.5.3): THIT_RS02835 (WP_012994692.1, 224 aa)
- PurS, Phosphoribosylformylglycinamidine (FGAM) synthase, PurS subunit (COG1828; EC 6.3.5.3): THIT_RS02830 (WP_011025203.1, 82 aa)
- PurM, Phosphoribosylaminoimidazole (AIR) synthetase (COG0150; EC 6.3.3.1): THIT_RS02850 (WP_012994695.1, 336 aa)
- PurE, Phosphoribosylcarboxyaminoimidazole (NCAIR) mutase (COG0041; EC 5.4.99.18): THIT_RS02820 (WP_012994690.1, 153 aa)
- PurC, Phosphoribosylaminoimidazole-succinocarboxamide (SAICAR) synthase (COG0152; EC 6.3.2.6): THIT_RS02825 (WP_012994691.1, 235 aa)
- PurB, Adenylosuccinate lyase (COG0015; EC 4.3.2.2): THIT_RS05785 (WP_012995220.1, 473 aa)
- PurH, Phosphoribosylaminoimidazolecarboxamide formyltransferase (AICAR transformylase) (COG0138; EC 2.1.2.3): THIT_RS02860 (WP_012994697.1, 508 aa)
- PurA, Adenylosuccinate synthase (COG0104; EC 6.3.4.4): THIT_RS11600 (WP_012996213.1, 426 aa)
- GuaB, IMP dehydrogenase/GMP reductase (COG0516; EC 1.1.1.205): THIT_RS02805 (WP_012994687.1, 484 aa)
- GuaA1, GMP synthase, glutamine amidotransferase domain (COG0518; EC 6.3.5.2): THIT_RS02810 (WP_012994688.1, 512 aa), THIT_RS06340 (WP_012995324.1, 238 aa)
- GuaA2, GMP synthase, PP-ATPase domain/subunit (COG0519; EC 6.3.5.2): THIT_RS02810 (WP_012994688.1, 512 aa)
Not found in this genome: PurT (COG0027), PurU (COG0788), PurK (COG0026), PurP (COG1759), PurO (COG3363)
